Pathway: Glyoxylate and dicarboxylate metabolism - Dermatophagoides farinae (American house dust mite)
KEGG pathway dfr00630
Organism: Dermatophagoides farinae (American house dust mite) (Eukaryotes > Animals > other Arthropods > Chelicerates)
The steps and any description are KEGG's general ones. This genome's genes are matched to them by orthology.
Class: Metabolism > Carbohydrate metabolism

Propanoyl-CoA metabolism, propanoyl-CoA => succinyl-CoA (module M00741, complete in this genome):
1) Propanoyl-CoA => (S)-Methylmalonyl-CoA. ATP + Propanoyl-CoA + HCO3- <=> ADP + Orthophosphate + (S)-Methylmalonyl-CoA (R01859, EC 6.4.1.3). Catalysed by propionyl-CoA carboxylase alpha subunit: 124492190; propionyl-CoA carboxylase beta subunit: 124500401.
2) (S)-Methylmalonyl-CoA => (R)-Methylmalonyl-CoA. (R)-Methylmalonyl-CoA <=> (S)-Methylmalonyl-CoA (R02765, EC 5.1.99.1). Catalysed by methylmalonyl-CoA/ethylmalonyl-CoA epimerase: 124494428.
3) (R)-Methylmalonyl-CoA <=> Succinyl-CoA (R00833, EC 5.4.99.2). Catalysed by methylmalonyl-CoA mutase: 124491540.

Photorespiration (module M00532, partly present):
1) D-Ribulose 1,5-bisphosphate => 2-Phosphoglycolate + 3-Phospho-D-glycerate. Reaction R03140. No gene is listed for this step.
2) 2-Phosphoglycolate => Glycolate. Reaction R01334. No gene is listed for this step.
3) Glycolate + Oxygen <=> Glyoxylate + Hydrogen peroxide (R00475, EC 1.1.3.15). Catalysed by (S)-2-hydroxy-acid oxidase: Hao (124493237).
4) Hydrogen peroxide => Oxygen. 2 Hydrogen peroxide <=> Oxygen + 2 H2O (R00009, EC 1.11.1.6). Catalysed by catalase: Cat (124494074), 124500209, 124500503.
5) From the product of step 3: Glyoxylate + L-Glutamate => 2-Oxoglutarate + Glycine. Glycine + 2-Oxoglutarate <=> Glyoxylate + L-Glutamate (R00372, EC 2.6.1.44). Catalysed by alanine-glyoxylate transaminase / serine-glyoxylate transaminase / serine-pyruvate transaminase: Agxt (124493924).
  Alternative to step 5: Glyoxylate => Glycine. L-Alanine + Glyoxylate <=> Pyruvate + Glycine (R00369, EC 2.6.1.44). Catalysed by alanine-glyoxylate transaminase / serine-glyoxylate transaminase / serine-pyruvate transaminase: Agxt.
6) Glycine => L-Serine. 5,10-Methylenetetrahydrofolate + Glycine + H2O <=> Tetrahydrofolate + L-Serine (R00945, EC 2.1.2.1). Catalysed by glycine hydroxymethyltransferase: Shmt (124492848).
7) L-Serine + Glyoxylate <=> Hydroxypyruvate + Glycine (R00588, EC 2.6.1.45). Catalysed by alanine-glyoxylate transaminase / serine-glyoxylate transaminase / serine-pyruvate transaminase: Agxt.
8) Hydroxypyruvate => D-Glycerate. Reaction R01388 or R01392. No gene is listed for this step.
9) D-Glycerate => 3-Phospho-D-glycerate. Reaction R01514. No gene is listed for this step.
10) From the product of step 7: Glycine => Ammonia. Glycine + Tetrahydrofolate + NAD+ <=> 5,10-Methylenetetrahydrofolate + Ammonia + CO2 + NADH + H+ (R01221, EC 1.4.1.27). Catalysed by glycine cleavage system P protein (glycine dehydrogenase): 124499857; dihydrolipoyl dehydrogenase: 124494237; glycine cleavage system T protein (aminomethyltransferase): 124498619; glycine cleavage system H protein: ppl (124492241).

Glyoxylate cycle (module M00012, partly present):
1) Acetyl-CoA + Oxaloacetate <=> Citrate. Citrate + CoA <=> Acetyl-CoA + H2O + Oxaloacetate (R00351, EC 2.3.3.1). Catalysed by citrate synthase: kdn (124499281).
2) Citrate <=> cis-Aconitate. Citrate <=> cis-Aconitate + H2O (R01325, EC 4.2.1.3). Catalysed by aconitate hydratase: mAcon1 (124496583), 124490703.
3) cis-Aconitate <=> Isocitrate. Isocitrate <=> cis-Aconitate + H2O (R01900, EC 4.2.1.3). Catalysed by aconitate hydratase: mAcon1, 124490703.
4) Isocitrate => Glyoxylate. Reaction R00479. No gene is listed for this step.
5) Acetyl-CoA + Glyoxylate => (S)-Malate. Reaction R00472 or R00473 then R10612. No gene is listed for this step.
6) (S)-Malate <=> Oxaloacetate. (S)-Malate + NAD+ <=> Oxaloacetate + NADH + H+ (R00342, EC 1.1.1.37). Catalysed by malate dehydrogenase: Mdh1 (124498009); malate dehydrogenase: Mdh2 (124496931).

Further reactions:
  Acetyl-CoA => Acetoacetyl-CoA. 2 Acetyl-CoA <=> CoA + Acetoacetyl-CoA (R00238, EC 2.3.1.9). Catalysed by acetyl-CoA C-acetyltransferase: 124496590, 124494720, 124495540.
  (2S)-Ethylmalonyl-CoA <=> (2R)-Ethylmalonyl-CoA (R09979, EC 5.1.99.1). Catalysed by methylmalonyl-CoA/ethylmalonyl-CoA epimerase: 124494428.
  L-Glutamate => L-Glutamine. ATP + L-Glutamate + Ammonia <=> ADP + Orthophosphate + L-Glutamine (R00253, EC 6.3.1.2). Catalysed by glutamine synthetase: 124496955, 124497282, Gs2 (124497334), 124497335.
  Hydroxypyruvate <=> 2-Hydroxy-3-oxopropanoate (R01394, EC 5.3.1.22). Catalysed by hydroxypyruvate isomerase: Gip (124500079).
  D-Glycerate => 2-Phospho-D-glycerate. D-Glycerate + ATP <=> 2-Phospho-D-glycerate + ADP (R08572, EC 2.7.1.165). Catalysed by glycerate 2-kinase: 124491834.
  Acetate => Acetyl-CoA. ATP + Acetate + CoA <=> AMP + Diphosphate + Acetyl-CoA (R00235, EC 6.2.1.1). Catalysed by acetyl-CoA synthetase: 124498661, 124498672, AcCoAS (124493483).

Compounds on the reference map, across all species:
Oxygen; CO2; Ammonia; Pyruvate; Acetyl-CoA; L-Glutamate; 2-Oxoglutarate; Hydrogen peroxide; Acetate; Oxaloacetate; Glycine; Succinate; Glyoxylate; Formate; L-Glutamine; L-Serine; Succinyl-CoA; Propanoyl-CoA; Glycerone phosphate; Butanoyl-CoA; (S)-Malate; Citrate; Glycolate; Hydroxypyruvate; 3-Phospho-D-glycerate; Oxalate; D-Glycerate; Glycolaldehyde; Isocitrate; Oxalyl-CoA; Acetoacetyl-CoA; cis-Aconitate; meso-Tartaric acid; 2-Phospho-D-glycerate; (S)-Methylmalonyl-CoA; Formyl-CoA; Crotonoyl-CoA; Pentanoyl-CoA; (R,R)-Tartaric acid; Dihydroxyfumarate; 2-Phosphoglycolate; 4-Hydroxy-2-oxoglutarate; 2-Hydroxy-3-oxopropanoate; D-Ribulose 1,5-bisphosphate; (R)-Methylmalonyl-CoA; Ethylene glycol; Mesaconate; 3-Ethylmalate; 3-Oxalomalate; 3-Propylmalate; Formyl phosphate; 2-Hydroxy-3-oxoadipate; 2-Hydroxy-3-oxosuccinate; trans-2,3-Epoxysuccinate; (R)-3-Hydroxybutanoyl-CoA; L-threo-3-Methylaspartate; L-Malyl-CoA; L-erythro-3-Methylmalyl-CoA; 2-Methylfumaryl-CoA; N-Formylderivatives; (2S)-Ethylmalonyl-CoA; (2S)-Methylsuccinyl-CoA; (2R)-Ethylmalonyl-CoA; D-Ribulose 1-phosphate

Modules complete in this genome:
  Propanoyl-CoA metabolism, propanoyl-CoA => succinyl-CoA (M00741)
  Glycine cleavage system (M00621)

Related pathways:
  Glycolysis / Gluconeogenesis; Citrate cycle (TCA cycle); Pentose phosphate pathway; Ascorbate and aldarate metabolism; Fatty acid degradation; Purine metabolism; Alanine, aspartate and glutamate metabolism; Glycine, serine and threonine metabolism; Pyruvate metabolism; Vitamin B6 metabolism; Nitrogen metabolism
